Archaella in Halobaculum magnesiiphilum NBRC 109044

Genome GCF_019823105.1 (Euryarchaeota); 10 of 14 orthologous groups present.

- ArlA, Archaellin (archaeal flagellin) ArlA/FlaB (COG1681): K6T50_RS03145 (WP_222607976.1, 202 aa), K6T50_RS03260 (WP_222607995.1, 202 aa), K6T50_RS07390 (WP_222608749.1, 201 aa), K6T50_RS09415 (WP_222606356.1, 195 aa), K6T50_RS09420 (WP_222606357.1, 199 aa), K6T50_RS11135 (WP_222606663.1, 203 aa)
- ArlJ, Archaellum membrane component ArlJ/FlaJ (COG1955): K6T50_RS00960 (WP_222607590.1, 685 aa), K6T50_RS01010 (WP_222607598.1, 710 aa), K6T50_RS09470 (WP_222606366.1, 582 aa), K6T50_RS11375 (WP_225935419.1, 609 aa)
- ArlH, Archaellum ATP-binding component ArlH/FlaH (COG2874): K6T50_RS09460 (WP_222606364.1, 252 aa)
- ArlD, Archaellum component ArlD/ArlE/FlaD/FlaE (COG3351): K6T50_RS12955 (WP_222606997.1, 152 aa)
- ArlF, Archaellum component ArlF, ArlF/FlaF/FlaG flagellin family (COG3353): K6T50_RS09450 (WP_222606362.1, 146 aa)
- ArlG, Archaellum component ArlG, ArlG/FlaF/FlaG flagellin family (COG3354): K6T50_RS09455 (WP_222606363.1, 150 aa)
- AbfR1, Transcriptional regulator of archaellar biosynthesis/biofilm formation AfbR (COG3355): K6T50_RS02350 (WP_222607829.1, 114 aa), K6T50_RS04295 (WP_225935401.1, 175 aa), K6T50_RS10190 (WP_222606496.1, 129 aa), K6T50_RS11265 (WP_222606687.1, 192 aa), K6T50_RS16355 (WP_137685095.1, 125 aa), K6T50_RS16820 (WP_222609398.1, 128 aa), K6T50_RS17235 (WP_222609471.1, 123 aa), K6T50_RS17715 (WP_222609173.1, 132 aa)
- ArnR, Transcriptional regulator of archaellar expression ArnR (COG4742): K6T50_RS04935 (WP_225935375.1, 212 aa), K6T50_RS04955 (WP_222608293.1, 286 aa), K6T50_RS06655 (WP_222608612.1, 277 aa), K6T50_RS17210 (WP_222609466.1, 92 aa), K6T50_RS18535 (WP_222609312.1, 265 aa)
- CheF, Archaeal chemotaxis protein CheF (COG2469): K6T50_RS09625 (WP_222606395.1, 288 aa), K6T50_RS09630 (WP_225935087.1, 303 aa)
- TbsP, Regulator of haloarchaeal motility, adhesion and cell morphology (COG6084): K6T50_RS01795 (WP_225935390.1, 263 aa), K6T50_RS05160 (WP_222608332.1, 275 aa)
Not found in this genome: ArlC (COG3352), ArlK (COG6082), ArlX (COG6090), EarA (COG3373)
